L-threonine biosynthesis

Organism: Camptotheca acuminata
Source: CacuminataCyc enzyme list, placed on PMN pathways by enzyme name (computationally predicted pathway/genome database)

Reactions in order:
1. L-homoserine + ATP => H+ + O-phospho-L-homoserine + ADP (EC 2.7.1.39; HOMOSERKIN-RXN)
   enzyme: homoserine kinase, encoded by CACGENE20197
2. O-phospho-L-homoserine + H2O => phosphate + L-threonine (EC 4.2.3.1; THRESYN-RXN)
   enzyme: threonine synthase, encoded by CACGENE08035, CACGENE01240

Genes (3): CACGENE20197, CACGENE08035, CACGENE01240

Identifier: HOMOSER-THRESYN-PWY
Pathway class: L-threonine Biosynthesis
Part of: superpathway of L-threonine biosynthesis; superpathway of L-isoleucine biosynthesis I; superpathway of L-lysine, L-threonine and L-methionine biosynthesis II
Linked pathways: L-threonine -> L-isoleucine biosynthesis I (from threonine); L-homoserine -> L-homoserine biosynthesis
Evidence in the reference record: experimental

Summary (from the reference record of this pathway):
General Background: The amino-acid L-aspartate is central to the synthesis of several other amino-acids (see superpathway of lysine, threonine and methionine biosynthesis II), amongst those is L-threonine. Although the pathway presented here starts from L-homoserine, the branch point in aspartate metabolism leading to threonine is O-phospho-L-homoserine. The conversion of L-homoserine into L-threonine involves two enzymes: homoserine kinase and threonine synthase. Both of these steps are catalyzed in the chloroplast.
